Clusters of the STRING functional association network
Organism: Papaver somniferum

Mixed, incl. Gamma carbonic anhydrase-like, and NADH-ubiquinone oxidoreductase complex I, 21 kDa subunit: C5167_020633, C5167_012942, C5167_021961, C5167_025353, C5167_033013, C5167_035092, C5167_046857
Electron transporter, transferring electrons within cytochrome b6/f complex of photosystem II activity, and Integral component of thylakoid membrane: C5167_009199, C5167_012178, C5167_020445, C5167_014512, PetB, C5167_023697, C5167_011418, PetA, C5167_044979, C5167_046326
Integral component of thylakoid membrane, and Cytochrome b6f complex: C5167_009199, C5167_014512, PetB, C5167_023697, PetA
ATP biosynthetic process: C5167_036878, C5167_037309, C5167_038290, C5167_037709, C5167_038439, C5167_038293, C5167_038292, C5167_038407, C5167_038397, C5167_038436, C5167_018731, C5167_018991, C5167_019096, C5167_019679, C5167_014545, C5167_006556, C5167_021861, C5167_007136, AtpI, C5167_023611, C5167_008390, C5167_010805, C5167_010807, C5167_010768, C5167_010254, C5167_010260, C5167_010258, C5167_011346, C5167_032122, C5167_032486, C5167_032379, C5167_034126, C5167_033516, C5167_035032, C5167_049568, C5167_049654, C5167_051151, C5167_000604, C5167_001780, C5167_001675, C5167_003014, C5167_043811, C5167_043262, C5167_042976, C5167_043855, AtpF, C5167_043856, AtpA, C5167_043815, C5167_043854, C5167_045743, C5167_044985, C5167_045843, C5167_046534, C5167_046039, C5167_047722
ATP biosynthetic process: C5167_036878, C5167_037309, C5167_038290, C5167_037709, C5167_038439, C5167_038293, C5167_038292, C5167_038407, C5167_038397, C5167_038436, C5167_018731, C5167_018991, C5167_019096, C5167_019679, C5167_014545, C5167_006556, C5167_021861, C5167_007136, AtpI, C5167_023611, C5167_008390, C5167_010805, C5167_010807, C5167_010768, C5167_010260, C5167_010258, C5167_011346, C5167_032379, C5167_034126, C5167_033516, C5167_049568, C5167_049654, C5167_051151, C5167_000604, C5167_001780, C5167_001675, C5167_003014, C5167_043811, C5167_042976, C5167_043855, AtpF, C5167_043856, AtpA, C5167_043815, C5167_043854, C5167_045743, C5167_044985, C5167_045843, C5167_046534, C5167_046039, C5167_047722
ATP biosynthetic process: C5167_036878, C5167_038290, C5167_037709, C5167_038439, C5167_038293, C5167_038292, C5167_038397, C5167_018731, C5167_018991, C5167_019096, C5167_019679, C5167_014545, C5167_006556, C5167_021861, C5167_007136, AtpI, C5167_023611, C5167_008390, C5167_010805, C5167_010807, C5167_010768, C5167_010260, C5167_010258, C5167_011346, C5167_032379, C5167_034126, C5167_033516, C5167_049568, C5167_049654, C5167_051151, C5167_000604, C5167_001780, C5167_001675, C5167_003014, C5167_043811, C5167_042976, C5167_043855, AtpF, C5167_043856, AtpA, C5167_043854, C5167_045743, C5167_045843, C5167_046534, C5167_046039, C5167_047722
ATP biosynthetic process: C5167_036878, C5167_038290, C5167_037709, C5167_038439, C5167_038293, C5167_018731, C5167_019096, C5167_019679, C5167_014545, C5167_006556, C5167_021861, C5167_007136, AtpI, C5167_023611, C5167_008390, C5167_010805, C5167_010768, C5167_010260, C5167_011346, C5167_032379, C5167_033516, C5167_049654, C5167_051151, C5167_000604, C5167_001780, C5167_001675, C5167_003014, C5167_043811, C5167_042976, C5167_043855, AtpF, C5167_043856, AtpA, C5167_043854, C5167_045743, C5167_045843, C5167_046534, C5167_046039, C5167_047722
Proton-transporting ATP synthase activity, rotational mechanism: C5167_036878, C5167_038290, C5167_037709, C5167_038439, C5167_038293, C5167_018731, C5167_019096, C5167_019679, C5167_014545, C5167_021861, C5167_007136, AtpI, C5167_023611, C5167_008390, C5167_010768, C5167_010260, C5167_011346, C5167_032379, C5167_033516, C5167_049654, C5167_000604, C5167_001675, C5167_043811, C5167_042976, C5167_043855, AtpF, C5167_043856, AtpA, C5167_043854, C5167_045743, C5167_045843, C5167_046534, C5167_047722
Proton-transporting ATP synthase activity, rotational mechanism: C5167_036878, C5167_038290, C5167_018731, C5167_019096, C5167_019679, C5167_021861, C5167_007136, AtpI, C5167_023611, C5167_008390, C5167_010768, C5167_010260, C5167_011346, C5167_032379, C5167_033516, C5167_000604, C5167_001675, C5167_043811, C5167_042976, C5167_043855, AtpF, AtpA, C5167_043854, C5167_045743, C5167_045843, C5167_046534, C5167_047722
Mitochondrial proton-transporting ATP synthase complex, and ATP synthase, alpha subunit, C-terminal: C5167_038290, C5167_018731, C5167_019679, C5167_007136, C5167_010768, C5167_011346, C5167_033516, C5167_000604, C5167_001675, C5167_042976, C5167_043854, C5167_045743, C5167_045843, C5167_046534, C5167_047722
ATP synthase D chain, mitochondrial (ATP5H), and Proton motive force-driven mitochondrial ATP synthesis: C5167_019679, C5167_010768, C5167_000604, C5167_001675, C5167_045743, C5167_046534
ATP synthesis, and Proton-transporting ATP synthase, stator stalk: C5167_018731, C5167_007136, C5167_033516, C5167_045843, C5167_047722
Proton-transporting ATP synthase activity, rotational mechanism: C5167_036878, C5167_019096, C5167_021861, AtpI, C5167_023611, C5167_008390, C5167_010260, C5167_032379, C5167_043811, C5167_043855, AtpF, AtpA
Mixed, incl. ATP synthase, F1 complex, delta/epsilon subunit, and ATP synthase B/B CF(0): C5167_036878, C5167_019096, C5167_032379, C5167_043811, AtpF
Mixed, incl. V-ATPase proteolipid subunit C, eukaryotic, and ATP synthase, F1 complex, delta/epsilon subunit: C5167_038439, C5167_038293, C5167_014545, C5167_049654, C5167_043856
Mixed, incl. Mitochondrial ATP synthase epsilon chain, and ATP synthase, F0 complex, subunit A, bacterial/mitochondria: C5167_006556, C5167_010805, C5167_001780, C5167_003014, C5167_046039
ATP synthase, F0 complex, subunit C, and Histone H3-methyl-lysine-4 demethylase activity: C5167_037309, C5167_038407, C5167_038436, C5167_043815, C5167_044985
Insulin receptor recycling: C5167_037656, C5167_037938, C5167_040687, C5167_040699, C5167_013845, C5167_020701, C5167_015853, C5167_014843, C5167_006003, C5167_006966, C5167_005961, C5167_022055, C5167_024724, C5167_025818, C5167_025817, C5167_010278, C5167_010196, C5167_010269, C5167_010480, C5167_033571, C5167_033067, C5167_033556, C5167_034872, C5167_034885, C5167_048808, C5167_000546, C5167_050588, C5167_001077, AtpH, C5167_000638, C5167_002139, C5167_002392, C5167_003170, C5167_002586, C5167_043945, C5167_045389, C5167_046425, C5167_046554, C5167_047750, C5167_047728, C5167_047549
Insulin receptor recycling: C5167_037656, C5167_037938, C5167_040687, C5167_040699, C5167_013845, C5167_020701, C5167_015853, C5167_006003, C5167_006966, C5167_005961, C5167_022055, C5167_024724, C5167_025818, C5167_025817, C5167_010196, C5167_010269, C5167_010480, C5167_033571, C5167_033556, C5167_034872, C5167_034885, C5167_048808, C5167_000546, C5167_050588, C5167_001077, AtpH, C5167_002139, C5167_002392, C5167_002586, C5167_043945, C5167_045389, C5167_046425, C5167_046554, C5167_047728, C5167_047549
Insulin receptor recycling: C5167_037656, C5167_037938, C5167_040687, C5167_040699, C5167_013845, C5167_020701, C5167_015853, C5167_006003, C5167_006966, C5167_005961, C5167_022055, C5167_025818, C5167_025817, C5167_010196, C5167_010269, C5167_010480, C5167_033571, C5167_033556, C5167_034872, C5167_034885, C5167_050588, C5167_001077, AtpH, C5167_002139, C5167_002392, C5167_043945, C5167_045389, C5167_046425, C5167_047728, C5167_047549
Insulin receptor recycling: C5167_037656, C5167_037938, C5167_040687, C5167_040699, C5167_013845, C5167_020701, C5167_015853, C5167_006003, C5167_006966, C5167_005961, C5167_022055, C5167_025817, C5167_010269, C5167_010480, C5167_033571, C5167_033556, C5167_034885, C5167_001077, AtpH, C5167_002139, C5167_002392, C5167_045389, C5167_047728, C5167_047549
Proton-transporting V-type ATPase complex: C5167_040687, C5167_040699, C5167_015853, C5167_006966, C5167_005961, C5167_010269, C5167_010480, C5167_001077, C5167_002392, C5167_047549
V-ATPase proteolipid subunit, and V-type ATP synthase catalytic alpha chain: C5167_015853, C5167_005961, C5167_010269, C5167_002392, C5167_047549
Insulin receptor recycling: C5167_013845, C5167_020701, C5167_006003, C5167_022055, C5167_025817, C5167_033571, C5167_033556, C5167_034885, AtpH, C5167_045389
Mixed, incl. V-type ATP synthase catalytic alpha chain, and ATP synthase, F0 complex, subunit C, DCCD-binding site: C5167_013845, C5167_020701, C5167_006003, C5167_034885, AtpH
Proton-transporting V-type ATPase, V1 domain, and Vacuolar (H+)-ATPase G subunit: C5167_025818, C5167_034872, C5167_050588, C5167_043945, C5167_046425
Meiosis regulator and mRNA stability factor 1, and Non-membrane spanning protein tyrosine kinase activity: C5167_039206, C5167_012754, C5167_014951, C5167_023705, C5167_035378, C5167_044902
Electron transporter, transferring electrons within the cyclic electron transport pathway of photosynthesis activity, and Photosynthesis, light harvesting in photosystem I: C5167_036488, C5167_037401, C5167_038417, C5167_039540, C5167_040466, C5167_040465, C5167_040247, C5167_040448, C5167_040447, C5167_017799, C5167_017442, C5167_019149, C5167_019374, C5167_018925, C5167_021391, C5167_020681, C5167_015499, C5167_015796, C5167_015851, C5167_024097, C5167_025330, C5167_025329, C5167_025312, C5167_025328, C5167_008305, PsbZ, C5167_009171, C5167_008620, C5167_008657, C5167_010806, C5167_010735, C5167_032126, PsbH, C5167_034094, C5167_035029, C5167_048177, C5167_049456, C5167_049453, C5167_000135, C5167_001910, C5167_002456, PsbD, C5167_042174, C5167_042176, C5167_043035, C5167_003700, PsbC, C5167_043865, C5167_043858, PsbE, C5167_043859, PsbA, C5167_043823, C5167_043764, C5167_043827, C5167_043923, C5167_044045, C5167_046297, C5167_046296
Electron transporter, transferring electrons within the cyclic electron transport pathway of photosynthesis activity, and Photosystem II stabilization: C5167_036488, C5167_037401, C5167_038417, C5167_039540, C5167_040466, C5167_040465, C5167_040247, C5167_017799, C5167_017442, C5167_019149, C5167_019374, C5167_018925, C5167_021391, C5167_020681, C5167_015499, C5167_015796, C5167_015851, C5167_024097, C5167_025328, C5167_008305, PsbZ, C5167_009171, C5167_008620, C5167_008657, C5167_010806, C5167_010735, C5167_032126, PsbH, C5167_034094, C5167_035029, C5167_048177, C5167_049456, C5167_049453, C5167_000135, C5167_001910, C5167_002456, PsbD, C5167_042174, C5167_042176, C5167_043035, C5167_003700, PsbC, C5167_043865, C5167_043858, PsbE, C5167_043859, PsbA, C5167_043823, C5167_043764, C5167_043827, C5167_043923, C5167_044045, C5167_046297, C5167_046296
Electron transporter, transferring electrons within the cyclic electron transport pathway of photosynthesis activity, and Photosystem II stabilization: C5167_036488, C5167_037401, C5167_038417, C5167_040465, C5167_040247, C5167_017799, C5167_017442, C5167_019149, C5167_019374, C5167_018925, C5167_021391, C5167_020681, C5167_015499, C5167_024097, C5167_008305, PsbZ, C5167_009171, C5167_008620, C5167_008657, C5167_010806, C5167_010735, C5167_032126, PsbH, C5167_034094, C5167_035029, C5167_048177, C5167_049456, C5167_049453, C5167_000135, C5167_001910, C5167_002456, PsbD, C5167_042174, C5167_042176, C5167_043035, C5167_003700, PsbC, C5167_043865, C5167_043858, PsbE, C5167_043859, PsbA, C5167_043823, C5167_043764, C5167_043827, C5167_043923, C5167_044045, C5167_046297, C5167_046296
Electron transporter, transferring electrons within the cyclic electron transport pathway of photosynthesis activity, and Photosystem II stabilization: C5167_036488, C5167_038417, C5167_040465, C5167_040247, C5167_017799, C5167_017442, C5167_019149, C5167_019374, C5167_018925, C5167_021391, C5167_020681, C5167_015499, C5167_024097, C5167_008305, PsbZ, C5167_009171, C5167_008620, C5167_010806, C5167_010735, C5167_032126, PsbH, C5167_034094, C5167_035029, C5167_048177, C5167_049456, C5167_049453, C5167_000135, C5167_001910, C5167_002456, PsbD, C5167_042174, C5167_043035, PsbC, C5167_043865, C5167_043858, PsbE, C5167_043859, PsbA, C5167_043823, C5167_043764, C5167_043923, C5167_044045, C5167_046297
Electron transporter, transferring electrons within the cyclic electron transport pathway of photosynthesis activity, and Photosystem II stabilization: C5167_036488, C5167_038417, C5167_040465, C5167_017799, C5167_017442, C5167_019149, C5167_019374, C5167_018925, C5167_020681, C5167_024097, C5167_008305, PsbZ, C5167_009171, C5167_008620, C5167_010806, C5167_010735, C5167_032126, PsbH, C5167_049456, C5167_049453, C5167_000135, C5167_001910, C5167_002456, PsbD, C5167_042174, C5167_043035, PsbC, C5167_043858, PsbE, C5167_043859, PsbA, C5167_043823, C5167_043764, C5167_043923, C5167_044045, C5167_046297
Electron transporter, transferring electrons within the cyclic electron transport pathway of photosynthesis activity, and Photosystem II reaction center: C5167_036488, C5167_038417, C5167_040465, C5167_017799, C5167_019374, C5167_018925, C5167_020681, C5167_024097, C5167_008305, C5167_009171, C5167_008620, C5167_010735, C5167_032126, C5167_049456, C5167_049453, C5167_000135, C5167_001910, C5167_002456, PsbD, C5167_042174, C5167_043035, PsbC, C5167_043858, PsbE, C5167_043859, PsbA, C5167_043764, C5167_044045, C5167_046297
Mixed, incl. Electron transporter, transferring electrons within the cyclic electron transport pathway of photosynthesis activity, and Photosystem II reaction center: C5167_036488, C5167_038417, C5167_017799, C5167_019374, C5167_018925, C5167_020681, C5167_024097, C5167_008305, C5167_009171, C5167_010735, C5167_049456, C5167_000135, C5167_001910, C5167_002456, PsbD, C5167_042174, C5167_043035, PsbC, C5167_043858, PsbE, C5167_043859, PsbA, C5167_044045
Photosystem II: C5167_036488, C5167_038417, C5167_017799, C5167_019374, C5167_018925, C5167_020681, C5167_024097, C5167_008305, C5167_009171, C5167_010735, C5167_049456, C5167_001910, C5167_002456, C5167_042174, C5167_043035, C5167_043858, C5167_043859, C5167_044045
Photosystem II: C5167_036488, C5167_038417, C5167_017799, C5167_018925, C5167_020681, C5167_008305, C5167_009171, C5167_049456, C5167_001910, C5167_002456, C5167_043859, C5167_044045
Mixed, incl. Photosystem II PsbO, manganese-stabilising, and Light-harvesting complex: C5167_036488, C5167_038417, C5167_018925, C5167_002456, C5167_044045
Mixed, incl. Photosystem II reaction center, and Photosystem II D2 protein: C5167_000135, PsbD, PsbC, PsbE, PsbA
Photosystem I: psaB, C5167_036611, C5167_038865, C5167_038277, C5167_039038, C5167_039039, C5167_040245, C5167_040349, C5167_017296, C5167_004954, C5167_006642, C5167_022374, C5167_025219, C5167_008463, C5167_008616, PsaA, C5167_008617, C5167_009548, C5167_010512, C5167_011204, C5167_032102, C5167_011519, C5167_032186, C5167_049800, C5167_051043, C5167_000503, C5167_002808, C5167_042906, PsaC, C5167_043718, PsaJ, C5167_046004, C5167_046434, C5167_046895
Photosystem I: psaB, C5167_036611, C5167_038865, C5167_038277, C5167_040245, C5167_017296, C5167_006642, C5167_022374, C5167_025219, C5167_008463, C5167_008616, PsaA, C5167_008617, C5167_011204, C5167_032102, C5167_011519, C5167_032186, C5167_049800, C5167_051043, C5167_000503, C5167_002808, C5167_042906, PsaC, C5167_043718, PsaJ, C5167_046004, C5167_046434, C5167_046895
